Target: A6KEA9
Organism: Rattus norvegicus (translated from human by orthology)
Identifier: A6KEA9

Regulation collected from pathway and interaction resources:
1. Signalling regulators without a cited paper, each inhibits A6KEA9: A0A0G2JTH3, Casp3, Casp7, F1LSX0, Gzmb, Gzmbl1 [KEGG]
2. E2f4 regulates transcription of A6KEA9 [HTRIdb; PMID 17531812]
3. Binding partners, no direction known: Cenpb [HPRD, SPIKE; PMID 12217960, 16713569]; Parp1 [BioGRID, HINT, HPRD; PMID 11948190, 19629035, 35271311, 12217960]